Hypericibacter-adhaerens (paromita98/RECONSTRUCTION-OF-GENOME-SCALE-METABOLIC-MODEL): sucrose biosynthesis III
Organism: Hypericibacter adhaerens
4 reactions and 1 gene.

1. D-glucose-6-phosphate aldose-ketose-isomerase, EC 5.3.1.9
   D-glucose-6-phosphate <=> D-fructose-6-phosphate  (cytosol)
   Genes: NZ_CP042582_1_1429220_1427628

2. beta-D-Glucose 6-phosphate ketol-isomerase, EC 5.3.1.9
   beta-D-Glucose 6-phosphate <=> D-fructose-6-phosphate  (cytosol)
   Genes: NZ_CP042582_1_1429220_1427628

3. alpha-D-Glucose 6-phosphate ketol-isomerase, EC 5.3.1.9
   D-glucose-6-phosphate <=> beta-D-Glucose 6-phosphate  (cytosol)
   Genes: NZ_CP042582_1_1429220_1427628

4. alpha-D-Glucose 6-phosphate ketol-isomerase, EC 5.3.1.9
   6-O-phosphonato-alpha-D-glucopyranose <=> 6-O-phosphonato-beta-D-fructofuranose  (cytosol)
   Genes: NZ_CP042582_1_1429220_1427628